Pathway: Biosynthesis of various plant secondary metabolites - Pseudomonas silvicola
KEGG pathway psiv00999
Organism: Pseudomonas silvicola (Prokaryotes > Bacteria > other Gammaproteobacteria > Pseudomonas)
Projected from a reference pathway through KEGG orthologs, so not all of it need apply to this organism.
Only part of this genome's gene assignments is listed here.
Class: Metabolism > Biosynthesis of other secondary metabolites

Reactions
  L-Methionine => S-Adenosyl-L-methionine. Orthophosphate + Diphosphate + S-Adenosyl-L-methionine <=> ATP + L-Methionine + H2O (R00177, EC 2.5.1.6). Catalysed by S-adenosylmethionine synthetase: metK (LZ023_06505).
  cis-beta-D-Glucosyl-2-hydroxycinnamate => cis-2-Hydroxycinnamate. cis-beta-D-Glucosyl-2-hydroxycinnamate + H2O <=> cis-2-Hydroxycinnamate + D-Glucose (R04998, EC 3.2.1.21). Catalysed by beta-glucosidase: bglX (LZ023_10245), LZ023_19695, LZ023_23670, LZ023_23735.
